Organism: Tepidimonas taiwanensis. Proteins placed by automatic annotation (unreviewed entries).

Sub-pathway: 1-deoxy-D-xylulose 5-phosphate from D-glyceraldehyde 3-phosphate and pyruvate
Step 1 of 1: 1-deoxy-D-xylulose-5-phosphate synthase (EC 2.2.1.7). Genes: dxs (Ttaiw_00352, A0A554XDA8)
  D-glyceraldehyde 3-phosphate + pyruvate + H(+) = 1-deoxy-D-xylulose 5-phosphate + CO2 [RHEA:12605]

Pathway: 1-deoxy-D-xylulose 5-phosphate biosynthesis (metabolic intermediate biosynthesis) in Tepidimonas taiwanensis.
